Biotin biosynthesis in Caballeronia pedi

Class: Cofactor biosynthesis. Proteins placed by automatic annotation (unreviewed entries).

Sub-pathway: 7,8-diaminononanoate from 8-amino-7-oxononanoate (SAM route)
Step 1 of 1: adenosylmethionine--8-amino-7-oxononanoate transaminase (EC 2.6.1.62). Genes: bioA (AWB80_01776, A0A158A396)
  (8S)-8-amino-7-oxononanoate + S-adenosyl-L-methionine = S-adenosyl-4-methylsulfanyl-2-oxobutanoate + (7R,8S)-7,8-diammoniononanoate [RHEA:16861]

Sub-pathway: biotin from 7,8-diaminononanoate
Step 1 of 2: dethiobiotin synthase (EC 6.3.3.3). Genes: bioD (AWB80_01774, A0A158A370)
  (7R,8S)-7,8-diammoniononanoate + CO2 + ATP = (4R,5S)-dethiobiotin + ADP + phosphate + 3 H(+) [RHEA:15805]
Step 2 of 2: biotin synthase (EC 2.8.1.6). Genes: bioB (AWB80_01773, A0A158A3E6)
  (4R,5S)-dethiobiotin + (sulfur carrier)-SH + 2 reduced [2Fe-2S]-[ferredoxin] + 2 S-adenosyl-L-methionine = (sulfur carrier)-H + biotin + 2 5'-deoxyadenosine + 2 L-methionine + 2 oxidized [2Fe-2S]-[ferredoxin] [RHEA:22060]

Not placed at a step:
Member: malonyl-[acyl-carrier protein] O-methyltransferase (EC 2.1.1.197). Genes: bioC (AWB80_00083, A0A157Z1Y3)
  malonyl-[ACP] + S-adenosyl-L-methionine = malonyl-[ACP] methyl ester + S-adenosyl-L-homocysteine [RHEA:17105]
